A KEGG organism pathway
Organism: Corynebacterium pseudopelargi (Prokaryotes > Bacteria > Actinomycetota > Corynebacterium)
Projected from a reference pathway through KEGG orthologs, so not all of it need apply to this organism.

[Genes]
ddl (CPPEL_06450): D-alanine--D-alanine ligase [K01921; EC 6.3.2.4]
alr (CPPEL_09160): Alanine racemase [K01775; EC 5.1.1.1]
murF (CPPEL_03980): UDP-N-acetylmuramoyl-tripeptide--D-alanyl-D-alanine ligase [K01929; EC 6.3.2.10]
mraY (CPPEL_03985): Phospho-N-acetylmuramoyl-pentapeptide-transferase [K01000; EC 2.7.8.13]
murG (CPPEL_04000): UDP-N-acetylglucosamine--N-acetylmuramyl-(pentapeptide) pyrophosphoryl-undecaprenol N-acetylglucosamine transferase [K02563; EC 2.4.1.227]

The pathway described above: Vancomycin resistance - Corynebacterium pseudopelargi
KEGG pathway cpso01502
Class: Human Diseases > Drug resistance: antimicrobial
